Aminoacyl-tRNA biosynthesis - Streptomyces flavusporus
KEGG pathway sflu00970
Organism: Streptomyces flavusporus (Prokaryotes > Bacteria > Actinomycetota > Streptomyces)
Genes are placed on KEGG's reference pathway by orthology. The organism may not use every step.
Only part of this genome's gene assignments is listed here.
Class: Genetic Information Processing > Translation

Reactions:
L-Tyrosine => L-Tyrosyl-tRNA(Tyr). ATP + L-Tyrosine + tRNA(Tyr) <=> AMP + Diphosphate + L-Tyrosyl-tRNA(Tyr) (R02918, EC 6.1.1.1). Catalysed by tyrosyl-tRNA synthetase: tyrS (ACKTSN_35875).
L-Arginine => L-Arginyl-tRNA(Arg). ATP + L-Arginine + tRNA(Arg) <=> AMP + Diphosphate + L-Arginyl-tRNA(Arg) (R03646, EC 6.1.1.19). Catalysed by arginyl-tRNA synthetase: nrtL (ACKTSN_15380), argS (ACKTSN_20500).
L-Asparaginyl-tRNA(Asn) => L-Aspartyl-tRNA(Asn). L-Asparaginyl-tRNA(Asn) + L-Glutamate + Orthophosphate + ADP <=> L-Aspartyl-tRNA(Asn) + L-Glutamine + ATP + H2O (R04212, EC 6.3.5.6). Catalysed by aspartyl-tRNA(Asn)/glutamyl-tRNA(Gln) amidotransferase subunit B: gatB (ACKTSN_14580); aspartyl-tRNA(Asn)/glutamyl-tRNA(Gln) amidotransferase subunit C: gatC (ACKTSN_14595).
L-Cysteine => L-Cysteinyl-tRNA(Cys). ATP + L-Cysteine + tRNA(Cys) <=> AMP + Diphosphate + L-Cysteinyl-tRNA(Cys) (R03650, EC 6.1.1.16). Catalysed by cysteinyl-tRNA synthetase: cysS (ACKTSN_25365).
Glutaminyl-tRNA => L-Glutamyl-tRNA(Gln). Glutaminyl-tRNA + L-Glutamate + Orthophosphate + ADP <=> L-Glutamyl-tRNA(Gln) + L-Glutamine + ATP + H2O (R03905, EC 6.3.5.7). Catalysed by aspartyl-tRNA(Asn)/glutamyl-tRNA(Gln) amidotransferase subunit B: gatB; aspartyl-tRNA(Asn)/glutamyl-tRNA(Gln) amidotransferase subunit C: gatC.
Glycine => Glycyl-tRNA(Gly). ATP + Glycine + tRNA(Gly) <=> AMP + Diphosphate + Glycyl-tRNA(Gly) (R03654, EC 6.1.1.14). Catalysed by glycyl-tRNA synthetase: ACKTSN_31590.
L-Histidine => L-Histidyl-tRNA(His). ATP + L-Histidine + tRNA(His) <=> AMP + Diphosphate + L-Histidyl-tRNA(His) (R03655, EC 6.1.1.21). Catalysed by histidyl-tRNA synthetase: hisS (ACKTSN_37980).
L-Isoleucine => L-Isoleucyl-tRNA(Ile). ATP + L-Isoleucine + tRNA(Ile) <=> AMP + Diphosphate + L-Isoleucyl-tRNA(Ile) (R03656, EC 6.1.1.5). Catalysed by isoleucyl-tRNA synthetase: ileS (ACKTSN_34105).
L-Leucine => L-Leucyl-tRNA. ATP + L-Leucine + tRNA(Leu) <=> AMP + Diphosphate + L-Leucyl-tRNA (R03657, EC 6.1.1.4). Catalysed by leucyl-tRNA synthetase: leuS (ACKTSN_31270).
L-Lysine => L-Lysyl-tRNA. ATP + L-Lysine + tRNA(Lys) <=> AMP + Diphosphate + L-Lysyl-tRNA (R03658, EC 6.1.1.6). Catalysed by lysyl-tRNA synthetase, class I: lysS (ACKTSN_20495).
L-Methionine => L-Methionyl-tRNA. ATP + L-Methionine + tRNA(Met) <=> AMP + Diphosphate + L-Methionyl-tRNA (R03659, EC 6.1.1.10). Catalysed by methionyl-tRNA synthetase: metG (ACKTSN_23015).
L-Phenylalanine => L-Phenylalanyl-tRNA(Phe). ATP + L-Phenylalanine + tRNA(Phe) <=> AMP + Diphosphate + L-Phenylalanyl-tRNA(Phe) (R03660, EC 6.1.1.20). Catalysed by phenylalanyl-tRNA synthetase alpha chain: pheS (ACKTSN_37445); phenylalanyl-tRNA synthetase beta chain: pheT (ACKTSN_37450).
L-Serine => L-Seryl-tRNA(Ser). ATP + L-Serine + tRNA(Ser) <=> AMP + Diphosphate + L-Seryl-tRNA(Ser) (R03662, EC 6.1.1.11). Catalysed by seryl-tRNA synthetase: serS (ACKTSN_23965).
L-Threonine => L-Threonyl-tRNA(Thr). ATP + L-Threonine + tRNA(Thr) <=> AMP + Diphosphate + L-Threonyl-tRNA(Thr) (R03663, EC 6.1.1.3). Catalysed by threonyl-tRNA synthetase: thrS (ACKTSN_22910), thrS (ACKTSN_37870).
L-Tryptophan => L-Tryptophanyl-tRNA(Trp). ATP + L-Tryptophan + tRNA(Trp) <=> AMP + Diphosphate + L-Tryptophanyl-tRNA(Trp) (R03664, EC 6.1.1.2). Catalysed by tryptophanyl-tRNA synthetase: trpS (ACKTSN_18325), trpS (ACKTSN_20615).
L-Valine => L-Valyl-tRNA(Val). ATP + L-Valine + tRNA(Val) <=> AMP + Diphosphate + L-Valyl-tRNA(Val) (R03665, EC 6.1.1.9). Catalysed by valyl-tRNA synthetase: ACKTSN_30940.
L-Aspartate => L-Aspartyl-tRNA(Asp). tRNA(Asp) + L-Aspartate + ATP <=> L-Aspartyl-tRNA(Asp) + Diphosphate + AMP (R05577, EC 6.1.1.12). Catalysed by aspartyl-tRNA synthetase: aspS (ACKTSN_23065).
L-Glutamate => L-Glutamyl-tRNA(Glu). tRNA(Glu) + L-Glutamate + ATP <=> L-Glutamyl-tRNA(Glu) + Diphosphate + AMP (R05578, EC 6.1.1.17). Catalysed by glutamyl-tRNA synthetase: gltX (ACKTSN_14210).
L-Serine => L-Seryl-tRNA(Sec). ATP + L-Serine + tRNA(Sec) <=> AMP + Diphosphate + L-Seryl-tRNA(Sec) (R08218, EC 6.1.1.11). Catalysed by seryl-tRNA synthetase: serS.

Other genes on the map:
ACKTSN_31865: tRNA-Asn [K14220]
ACKTSN_31870: tRNA-Asn [K14220]
ACKTSN_19255: tRNA-Trp [K14235]
